# Nicotinate and nicotinamide metabolism - Streptomyces fradiae
KEGG pathway sfb00760
Organism: Streptomyces fradiae (Prokaryotes > Bacteria > Actinomycetota > Streptomyces)
Projected from a reference pathway through KEGG orthologs, so not all of it need apply to this organism.
Only part of this genome's gene assignments is listed here.
Class: Metabolism > Metabolism of cofactors and vitamins

## NAD biosynthesis, aspartate => quinolinate => NAD (module M00115, partly present)
1) L-Aspartate => Iminoaspartate. Reaction R00481 or R07410 or R07407.
2) Iminoaspartate => Quinolinate. Quinolinate + 2 H2O + Orthophosphate <=> Iminoaspartate + Glycerone phosphate (R04292, EC 2.5.1.72). Catalysed by quinolinate synthase: nadA (CP974_07380).
3) Quinolinate => Nicotinate D-ribonucleotide. Nicotinate D-ribonucleotide + Diphosphate + CO2 <=> Quinolinate + 5-Phospho-alpha-D-ribose 1-diphosphate (R03348, EC 2.4.2.19). Catalysed by nicotinate-nucleotide pyrophosphorylase (carboxylating): CP974_16945.
4) Nicotinate D-ribonucleotide <=> Deamino-NAD+. ATP + Nicotinate D-ribonucleotide <=> Diphosphate + Deamino-NAD+ (R03005, EC 2.7.7.18). Catalysed by nicotinate-nucleotide adenylyltransferase: CP974_09275.
5) Deamino-NAD+ => NAD+. ATP + Deamino-NAD+ + Ammonia <=> AMP + Diphosphate + NAD+ (R00189, EC 6.3.1.5). Catalysed by NAD+ synthase: CP974_28460. Alternatively: ATP + Deamino-NAD+ + L-Glutamine + H2O <=> AMP + Diphosphate + NAD+ + L-Glutamate (R00257, EC 6.3.5.1). Catalysed by NAD+ synthase (glutamine-hydrolysing): CP974_07755.

## Further reactions
* Succinate semialdehyde => Succinate. Succinate semialdehyde + NAD+ + H2O <=> Succinate + NADH + H+ (R00713, EC 1.2.1.16). Catalysed by succinate-semialdehyde dehydrogenase / glutarate-semialdehyde dehydrogenase: CP974_00825, CP974_18695.
* Succinate semialdehyde => Succinate. Succinate semialdehyde + NADP+ + H2O <=> Succinate + NADPH + H+ (R00714, EC 1.2.1.16, 1.2.1.79). Catalysed by succinate-semialdehyde dehydrogenase / glutarate-semialdehyde dehydrogenase: CP974_00825, CP974_18695.
* Nicotinate D-ribonucleotide <=> Nicotinate. Nicotinate D-ribonucleotide + Diphosphate + ADP + Orthophosphate <=> Nicotinate + 5-Phospho-alpha-D-ribose 1-diphosphate + ATP + H2O + H+ (R01724, EC 6.3.4.21). Catalysed by nicotinate phosphoribosyltransferase: CP974_10765.
* Nicotinate D-ribonucleotide => Nicotinate D-ribonucleoside. Nicotinate D-ribonucleotide + H2O <=> Nicotinate D-ribonucleoside + Orthophosphate (R03346, EC 3.1.3.5). Catalysed by 5'-nucleotidase: CP974_13830; 5'-nucleotidase: CP974_10575.
* Nicotinate D-ribonucleoside <=> Nicotinate. Nicotinate D-ribonucleoside + Orthophosphate <=> Nicotinate + alpha-D-Ribose 1-phosphate + H+ (R02295, EC 2.4.2.1). Catalysed by purine-nucleoside phosphorylase: CP974_19525.
* Deamino-NAD+ => Nicotinate D-ribonucleotide. Deamino-NAD+ + H2O <=> AMP + Nicotinate D-ribonucleotide (R03004, EC 3.6.1.22). Catalysed by NAD+ diphosphatase: CP974_20600.
* Nicotinamide => Nicotinate. Nicotinamide + H2O <=> Nicotinate + Ammonia (R01268, EC 3.5.1.19). Catalysed by nicotinamidase/pyrazinamidase: CP974_10770.
* NAD+ => Nicotinamide D-ribonucleotide. NAD+ + H2O <=> AMP + Nicotinamide D-ribonucleotide (R00103, EC 3.6.1.22). Catalysed by NAD+ diphosphatase: CP974_20600.
* Nicotinamide D-ribonucleotide <=> NAD+. ATP + Nicotinamide D-ribonucleotide <=> Diphosphate + NAD+ (R00137, EC 2.7.7.18). Catalysed by nicotinate-nucleotide adenylyltransferase: CP974_09275.
* NAD+ => NADP+. ATP + NAD+ <=> ADP + NADP+ (R00104, EC 2.7.1.23). Catalysed by NAD+ kinase: CP974_05235.
* NAD+ => Nicotinamide. NAD+ + Histone N6-acetyl-L-lysine + H2O <=> Nicotinamide + Histone-L-lysine + O-Acetyl-ADP-ribose + H+ (R10633, EC 2.3.1.286). Catalysed by NAD-dependent protein deacetylase/lipoamidase: CP974_26235.
* NAD+ => Nicotinamide. NAD+ + Protein N6-acetyl-L-lysine + H2O <=> Nicotinamide + Protein lysine + O-Acetyl-ADP-ribose + H+ (R10634, EC 2.3.1.286). Catalysed by NAD-dependent protein deacetylase/lipoamidase: CP974_26235.
* Nicotinamide D-ribonucleotide => Nicotinate D-ribonucleotide. Nicotinamide D-ribonucleotide + H2O <=> Nicotinate D-ribonucleotide + Ammonia (R02322, EC 3.5.1.42). Catalysed by nicotinamide-nucleotide amidase: CP974_23020.
* Nicotinamide D-ribonucleotide => Nicotinamide-beta-riboside. Nicotinamide D-ribonucleotide + H2O <=> Nicotinamide-beta-riboside + Orthophosphate (R02323, EC 3.1.3.5). Catalysed by 5'-nucleotidase: CP974_13830; 5'-nucleotidase: CP974_10575.
* Nicotinamide-beta-riboside <=> Nicotinamide. Nicotinamide-beta-riboside + Orthophosphate <=> Nicotinamide + alpha-D-Ribose 1-phosphate (R02294, EC 2.4.2.1). Catalysed by purine-nucleoside phosphorylase: CP974_19525.
